One subsystem of EMBL GEMs Pseudooceanicola flagellatus CGMCC 1 12644, a genome-scale metabolic model of Pseudooceanicola flagellatus CGMCC 1 12644: 124 reactions and 17 genes.
The model file names no subsystems; reactions are grouped by the subsystem or pathway that their identifiers have in BiGG, VMH, KEGG or MetaCyc, so a group may be only a fragment of its pathway.

reaction | equation | compartment | EC | gene rule | PMID
Acyl-(acyl carrier protein):phosphate acyltransferase (C12:0) | Dodecanoyl-ACP (n-C12:0ACP) + H+ + Phosphate -> Acyl carrier protein + Dodecanoly-phosphate (n-C12:0) | cytosol | - | WP_084349851.1 or (WP_084349851.1 and WP_084350289.1) | -
Acyl-phosphate:glycerol-3-phosphate acyltransferase (C12:0) | Dodecanoly-phosphate (n-C12:0) + Glycerol 3-phosphate -> 1-dodecanoyl-sn-glycerol 3-phosphate + H+ + Phosphate | cytosol | - | WP_084351852.1 | -
1-tetradecanoyl-sn-glycerol 3-phosphate O-acyltransferase (n-C12:0) | 1-dodecanoyl-sn-glycerol 3-phosphate + Dodecanoyl-ACP (n-C12:0ACP) -> Acyl carrier protein + 1,2-didodecanoyl-sn-glycerol 3-phosphate | cytosol | 2.3.1.51 | - | -
CDP-diacylglycerol synthetase (n-C12:0) | CTP + H+ + 1,2-didodecanoyl-sn-glycerol 3-phosphate -> CDP-1,2-didodecanoylglycerol + Diphosphate | cytosol | 2.7.7.41 | WP_084350002.1 or WP_084352918.1 | -
Phosphatidylglycerol synthase (n-C12:0) | CDP-1,2-didodecanoylglycerol + Glycerol 3-phosphate -> CMP + H+ + Phosphatidylglycerophosphate (didodecanoyl, n-C12:0) | cytosol | 2.7.8.5 | WP_084350461.1 | -
Phosphatidylglycerol phosphate phosphatase (n-C14:0) | H2O + Phosphatidylglycerophosphate (didodecanoyl, n-C12:0) -> Phosphatidylglycerol (didodecanoyl, n-C12:0) + Phosphate | cytosol | 3.1.3.27 | WP_084352670.1 | -
Phosphatidylserine syntase (n-C12:0) | CDP-1,2-didodecanoylglycerol + L-Serine -> CMP + H+ + Phosphatidylserine (didodecanoyl, n-C12:0) | cytosol | 2.7.8.8 | WP_084350639.1 | -
Phosphatidylserine decarboxylase (n-C12:0) | H+ + Phosphatidylserine (didodecanoyl, n-C12:0) -> CO2 + Phosphatidylethanolamine (didodecanoyl, n-C12:0) | cytosol | 4.1.1.65 | - | -
Acylphosphatase (C12:0) | Dodecanoly-phosphate (n-C12:0) + H2O -> Dodecanoate (n-C12:0) + 2 H+ + Phosphate | cytosol | - | WP_084354896.1 | -
Acyl-(acyl carrier protein):phosphate acyltransferase (C14:0) | H+ + Myristoyl-ACP (n-C14:0ACP) + Phosphate -> Acyl carrier protein + Tetradecanoyl-phosphate (n-C14:0) | cytosol | - | WP_084349851.1 or (WP_084349851.1 and WP_084350289.1) | -
Acyl-phosphate:glycerol-3-phosphate acyltransferase (C14:0) | Glycerol 3-phosphate + Tetradecanoyl-phosphate (n-C14:0) -> 1-tetradecanoyl-sn-glycerol 3-phosphate + H+ + Phosphate | cytosol | - | WP_084351852.1 | -
1-tetradecanoyl-sn-glycerol 3-phosphate O-acyltransferase (n-C14:0) | 1-tetradecanoyl-sn-glycerol 3-phosphate + Myristoyl-ACP (n-C14:0ACP) -> Acyl carrier protein + 1,2-ditetradecanoyl-sn-glycerol 3-phosphate | cytosol | 2.3.1.51 | - | -
CDP-diacylglycerol synthetase (n-C14:0) | CTP + H+ + 1,2-ditetradecanoyl-sn-glycerol 3-phosphate -> CDP-1,2-ditetradecanoylglycerol + Diphosphate | cytosol | 2.7.7.41 | WP_084350002.1 or WP_084352918.1 | -
Phosphatidylglycerol synthase (n-C14:0) | CDP-1,2-ditetradecanoylglycerol + Glycerol 3-phosphate -> CMP + H+ + Phosphatidylglycerophosphate (ditetradecanoyl, n-C14:0) | cytosol | - | WP_084350461.1 | -
Phosphatidylglycerol phosphate phosphatase (n-C14:0) | H2O + Phosphatidylglycerophosphate (ditetradecanoyl, n-C14:0) -> Phosphatidylglycerol (ditetradecanoyl, n-C14:0) + Phosphate | cytosol | - | WP_084352670.1 | -
Phosphatidylserine syntase (n-C14:0) | CDP-1,2-ditetradecanoylglycerol + L-Serine -> CMP + H+ + Phosphatidylserine (ditetradecanoyl, n-C14:0) | cytosol | - | WP_084350639.1 | -
Phosphatidylserine decarboxylase (n-C14:0) | H+ + Phosphatidylserine (ditetradecanoyl, n-C14:0) -> CO2 + Phosphatidylethanolamine (ditetradecanoyl, n-C14:0) | cytosol | - | - | -
Acylphosphatase (C14:0) | H2O + Tetradecanoyl-phosphate (n-C14:0) -> 2 H+ + Phosphate + Tetradecanoate (n-C14:0) | cytosol | - | WP_084354896.1 | -
Acyl-(acyl carrier protein):phosphate acyltransferase (C14:1) | H+ + Phosphate + Cis-tetradec-7-enoyl-[acyl-carrier protein] (n-C14:1) -> Acyl carrier protein + Tetradecanoyl-phosphate (n-C14:1) | cytosol | - | WP_084349851.1 or (WP_084349851.1 and WP_084350289.1) | -
Acyl-phosphate:glycerol-3-phosphate acyltransferase (C14:1) | Glycerol 3-phosphate + Tetradecanoyl-phosphate (n-C14:1) -> 1-tetradec-7-enoyl-sn-glycerol 3-phosphate + H+ + Phosphate | cytosol | - | WP_084351852.1 | -
1-tetradec-7-enoyl-sn-glycerol 3-phosphate O-acyltransferase (n-C14:1) | 1-tetradec-7-enoyl-sn-glycerol 3-phosphate + Cis-tetradec-7-enoyl-[acyl-carrier protein] (n-C14:1) -> Acyl carrier protein + 1,2-ditetradec-7-enoyl-sn-glycerol 3-phosphate | cytosol | 2.3.1.51 | - | -
CDP-diacylglycerol synthetase (n-C14:1) | CTP + H+ + 1,2-ditetradec-7-enoyl-sn-glycerol 3-phosphate -> CDP-1,2-ditetradec-7-enoylglycerol + Diphosphate | cytosol | 2.7.7.41 | WP_084350002.1 or WP_084352918.1 | -
Phosphatidylglycerol synthase (n-C14:1) | CDP-1,2-ditetradec-7-enoylglycerol + Glycerol 3-phosphate -> CMP + H+ + Phosphatidylglycerophosphate (ditetradec-7-enoyl, n-C14:1) | cytosol | - | WP_084350461.1 | -
Phosphatidylglycerol phosphate phosphatase (n-C14:1) | H2O + Phosphatidylglycerophosphate (ditetradec-7-enoyl, n-C14:1) -> Phosphatidylglycerol (ditetradec-7-enoyl, n-C14:1) + Phosphate | cytosol | - | WP_084352670.1 | -
Acylphosphatase (C14:1) | H2O + Tetradecanoyl-phosphate (n-C14:1) -> 2 H+ + Phosphate + Tetradecenoate (n-C14:1) | cytosol | - | WP_084354896.1 | -
2-acyl-glycerophospho-ethanolamine acyltransferase (n-C14:1) | 2-Acyl-sn-glycero-3-phosphoethanolamine (n-C14:1) + ATP + Tetradecenoate (n-C14:1) -> AMP + Phosphatidylethanolamine (ditetradec-7-enoyl, n-C14:1) + Diphosphate | cytosol | - | WP_084352917.1 | -
Acyl-(acyl carrier protein):phosphate acyltransferase (C16:0) | H+ + Palmitoyl-ACP (n-C16:0ACP) + Phosphate -> Acyl carrier protein + Hexadecanoyl-phosphate (n-C16:0) | cytosol | - | WP_084349851.1 or (WP_084349851.1 and WP_084350289.1) | -
Acyl-phosphate:glycerol-3-phosphate acyltransferase (C16:0) | Glycerol 3-phosphate + Hexadecanoyl-phosphate (n-C16:0) -> 1-hexadecanoyl-sn-glycerol 3-phosphate + H+ + Phosphate | cytosol | - | WP_084351852.1 | -
1-hexadecanoyl-sn-glycerol 3-phosphate O-acyltransferase (n-C16:0) | 1-hexadecanoyl-sn-glycerol 3-phosphate + Palmitoyl-ACP (n-C16:0ACP) -> Acyl carrier protein + 1,2-dihexadecanoyl-sn-glycerol 3-phosphate | cytosol | 2.3.1.51 | - | -
CDP-diacylglycerol synthetase (n-C16:0) | CTP + H+ + 1,2-dihexadecanoyl-sn-glycerol 3-phosphate -> CDP-1,2-dihexadecanoylglycerol + Diphosphate | cytosol | 2.7.7.41 | WP_084350002.1 or WP_084352918.1 | -
Phosphatidylglycerol synthase (n-C16:0) | CDP-1,2-dihexadecanoylglycerol + Glycerol 3-phosphate -> CMP + H+ + Phosphatidylglycerophosphate (dihexadecanoyl, n-C16:0) | cytosol | 2.7.8.5 | WP_084350461.1 | -
Phosphatidylglycerol phosphate phosphatase (n-C16:0) | H2O + Phosphatidylglycerophosphate (dihexadecanoyl, n-C16:0) -> Phosphatidylglycerol (dihexadecanoyl, n-C16:0) + Phosphate | cytosol | 3.1.3.27 | WP_084352670.1 | -
Phosphatidylserine syntase (n-C16:0) | CDP-1,2-dihexadecanoylglycerol + L-Serine -> CMP + H+ + Phosphatidylserine (dihexadecanoyl, n-C16:0) | cytosol | 2.7.8.8 | WP_084350639.1 | -
Phosphatidylserine decarboxylase (n-C16:0) | H+ + Phosphatidylserine (dihexadecanoyl, n-C16:0) -> CO2 + Phosphatidylethanolamine (dihexadecanoyl, n-C16:0) | cytosol | 4.1.1.65 | WP_084350637.1 | -
Acylphosphatase (C16:0) | H2O + Hexadecanoyl-phosphate (n-C16:0) -> 2 H+ + Hexadecanoate (n-C16:0) + Phosphate | cytosol | - | WP_084354896.1 | -
Acyl-(acyl carrier protein):phosphate acyltransferase (C16:1) | H+ + Cis-hexadec-9-enoyl-[acyl-carrier protein] (n-C16:1) + Phosphate -> Acyl carrier protein + Hexadecanoyl-phosphate (n-C16:1) | cytosol | - | WP_084349851.1 or (WP_084349851.1 and WP_084350289.1) | -
Acyl-phosphate:glycerol-3-phosphate acyltransferase (C16:1) | Glycerol 3-phosphate + Hexadecanoyl-phosphate (n-C16:1) -> 1-hexadec-9-enoyl-sn-glycerol 3-phosphate + H+ + Phosphate | cytosol | - | WP_084351852.1 | -
1-hexadec-7-enoyl-sn-glycerol 3-phosphate O-acyltransferase (n-C16:1) | 1-hexadec-9-enoyl-sn-glycerol 3-phosphate + Cis-hexadec-9-enoyl-[acyl-carrier protein] (n-C16:1) -> Acyl carrier protein + 1,2-dihexadec-9-enoyl-sn-glycerol 3-phosphate | cytosol | 2.3.1.51 | - | -
CDP-diacylglycerol synthetase (n-C16:1) | CTP + H+ + 1,2-dihexadec-9-enoyl-sn-glycerol 3-phosphate -> CDP-1,2-dihexadec-9-enoylglycerol + Diphosphate | cytosol | 2.7.7.41 | WP_084350002.1 or WP_084352918.1 | -
Phosphatidylglycerol synthase (n-C16:1) | CDP-1,2-dihexadec-9-enoylglycerol + Glycerol 3-phosphate -> CMP + H+ + Phosphatidylglycerophosphate (dihexadec-9-enoyl, n-C16:1) | cytosol | 2.7.8.5 | WP_084350461.1 | -
Phosphatidylglycerol phosphate phosphatase (n-C16:1) | H2O + Phosphatidylglycerophosphate (dihexadec-9-enoyl, n-C16:1) -> Phosphatidylglycerol (dihexadec-9-enoyl, n-C16:1) + Phosphate | cytosol | 3.1.3.27 | WP_084352670.1 | -
Acylphosphatase (C16:1) | H2O + Hexadecanoyl-phosphate (n-C16:1) -> 2 H+ + Hexadecenoate (n-C16:1) + Phosphate | cytosol | - | WP_084354896.1 | -
2-acyl-glycerophospho-ethanolamine acyltransferase (n-C16:1) | 2-Acyl-sn-glycero-3-phosphoethanolamine (n-C16:1) + ATP + Hexadecenoate (n-C16:1) -> AMP + Phosphatidylethanolamine (dihexadec-9enoyl, n-C16:1) + Diphosphate | cytosol | - | WP_084352917.1 | -
Acyl-(acyl carrier protein):phosphate acyltransferase (C18:0) | H+ + Octadecanoyl-ACP (n-C18:0ACP) + Phosphate -> Acyl carrier protein + Octadecanoyl-phosphate (n-C18:0) | cytosol | - | WP_084349851.1 or (WP_084349851.1 and WP_084350289.1) | -
Acyl-phosphate:glycerol-3-phosphate acyltransferase (C18:0) | Glycerol 3-phosphate + Octadecanoyl-phosphate (n-C18:0) -> 1-octadecanoyl-sn-glycerol 3-phosphate + H+ + Phosphate | cytosol | - | WP_084351852.1 | -
1-octadecanoyl-sn-glycerol 3-phosphate O-acyltransferase (n-C18:0) | 1-octadecanoyl-sn-glycerol 3-phosphate + Octadecanoyl-ACP (n-C18:0ACP) -> Acyl carrier protein + 1,2-dioctadecanoyl-sn-glycerol 3-phosphate | cytosol | 2.3.1.51 | - | -
CDP-diacylglycerol synthetase (n-C18:0) | CTP + H+ + 1,2-dioctadecanoyl-sn-glycerol 3-phosphate -> CDP-1,2-dioctadecanoylglycerol + Diphosphate | cytosol | 2.7.7.41 | WP_084350002.1 or WP_084352918.1 | -
Phosphatidylglycerol synthase (n-C18:0) | CDP-1,2-dioctadecanoylglycerol + Glycerol 3-phosphate -> CMP + H+ + Phosphatidylglycerophosphate (dioctadecanoyl, n-C18:0) | cytosol | 2.7.8.5 | WP_084350461.1 | -
Phosphatidylglycerol phosphate phosphatase (n-C18:0) | H2O + Phosphatidylglycerophosphate (dioctadecanoyl, n-C18:0) -> Phosphatidylglycerol (dioctadecanoyl, n-C18:0) + Phosphate | cytosol | 3.1.3.27 | WP_084352670.1 | -
Phosphatidylserine syntase (n-C18:0) | CDP-1,2-dioctadecanoylglycerol + L-Serine -> CMP + H+ + Phosphatidylserine (dioctadecanoyl, n-C18:0) | cytosol | 2.7.8.8 | WP_084350639.1 | -
Phosphatidylserine decarboxylase (n-C18:0) | H+ + Phosphatidylserine (dioctadecanoyl, n-C18:0) -> CO2 + Phosphatidylethanolamine (dioctadecanoyl, n-C18:0) | cytosol | 4.1.1.65 | WP_084350637.1 | -
Acylphosphatase (C18:0) | H2O + Octadecanoyl-phosphate (n-C18:0) -> 2 H+ + Octadecanoate (n-C18:0) + Phosphate | cytosol | - | WP_084354896.1 | -
Acyl-(acyl carrier protein):phosphate acyltransferase (C18:1) | H+ + Cis-octadec-11-enoyl-[acyl-carrier protein] (n-C18:1) + Phosphate -> Acyl carrier protein + Octadecanoyl-phosphate (n-C18:1) | cytosol | - | WP_084349851.1 or (WP_084349851.1 and WP_084350289.1) | -
Acyl-phosphate:glycerol-3-phosphate acyltransferase (C18:1) | Glycerol 3-phosphate + Octadecanoyl-phosphate (n-C18:1) -> 1-octadec-11-enoyl-sn-glycerol 3-phosphate + H+ + Phosphate | cytosol | - | WP_084351852.1 | -
1-octadec-7-enoyl-sn-glycerol 3-phosphate O-acyltransferase (n-C18:1) | 1-octadec-11-enoyl-sn-glycerol 3-phosphate + Cis-octadec-11-enoyl-[acyl-carrier protein] (n-C18:1) -> Acyl carrier protein + 1,2-dioctadec-11-enoyl-sn-glycerol 3-phosphate | cytosol | 2.3.1.51 | - | -
CDP-diacylglycerol synthetase (n-C18:1) | CTP + H+ + 1,2-dioctadec-11-enoyl-sn-glycerol 3-phosphate -> CDP-1,2-dioctadec-11-enoylglycerol + Diphosphate | cytosol | 2.7.7.41 | WP_084350002.1 or WP_084352918.1 | -
Phosphatidylglycerol synthase (n-C18:1) | CDP-1,2-dioctadec-11-enoylglycerol + Glycerol 3-phosphate -> CMP + H+ + Phosphatidylglycerophosphate (dioctadec-11-enoyl, n-C18:1) | cytosol | 2.7.8.5 | WP_084350461.1 | -
Phosphatidylglycerol phosphate phosphatase (n-C18:1) | H2O + Phosphatidylglycerophosphate (dioctadec-11-enoyl, n-C18:1) -> Phosphatidylglycerol (dioctadec-11-enoyl, n-C18:1) + Phosphate | cytosol | 3.1.3.27 | WP_084352670.1 | -
Phosphatidylserine syntase (n-C18:1) | CDP-1,2-dioctadec-11-enoylglycerol + L-Serine -> CMP + H+ + Phosphatidylserine (dioctadec-11-enoyl, n-C18:1) | cytosol | 2.7.8.8 | WP_084350639.1 | -
Phosphatidylserine decarboxylase (n-C18:1) | H+ + Phosphatidylserine (dioctadec-11-enoyl, n-C18:1) -> CO2 + Phosphatidylethanolamine (dioctadec-11-enoyl, n-C18:1) | cytosol | 4.1.1.65 | - | -
Acylphosphatase (C18:1) | H2O + Octadecanoyl-phosphate (n-C18:1) -> 2 H+ + Octadecenoate (n-C18:1) + Phosphate | cytosol | - | WP_084354896.1 | -
Glycerophosphodiester phosphodiesterase (Glycerophosphocholine) | Sn-Glycero-3-phosphocholine + H2O -> Choline + Glycerol 3-phosphate + H+ | cytosol | 3.1.4.46 | WP_084351270.1 or WP_084355007.1 | -
Glycerol-3-phosphate acyltransferase (C12:0) | Dodecanoyl-ACP (n-C12:0ACP) + Glycerol 3-phosphate -> 1-dodecanoyl-sn-glycerol 3-phosphate + Acyl carrier protein | cytosol | 2.3.1.15 | WP_084351645.1 | -
Glycerol-3-phosphate acyltransferase (C14:0) | Glycerol 3-phosphate + Myristoyl-ACP (n-C14:0ACP) -> 1-tetradecanoyl-sn-glycerol 3-phosphate + Acyl carrier protein | cytosol | 2.3.1.15 | WP_084351645.1 | -
Glycerol-3-phosphate acyltransferase (C14:1) | Glycerol 3-phosphate + Cis-tetradec-7-enoyl-[acyl-carrier protein] (n-C14:1) -> 1-tetradec-7-enoyl-sn-glycerol 3-phosphate + Acyl carrier protein | cytosol | 2.3.1.15 | WP_084351645.1 | -
Glycerol-3-phosphate acyltransferase (C16:0) | Glycerol 3-phosphate + Palmitoyl-ACP (n-C16:0ACP) -> 1-hexadecanoyl-sn-glycerol 3-phosphate + Acyl carrier protein | cytosol | 2.3.1.15 | WP_084351645.1 | -
Glycerol-3-phosphate acyltransferase (C16:1) | Glycerol 3-phosphate + Cis-hexadec-9-enoyl-[acyl-carrier protein] (n-C16:1) -> 1-hexadec-9-enoyl-sn-glycerol 3-phosphate + Acyl carrier protein | cytosol | 2.3.1.15 | WP_084351645.1 | -
Glycerol-3-phosphate acyltransferase (C18:0) | Glycerol 3-phosphate + Octadecanoyl-ACP (n-C18:0ACP) -> 1-octadecanoyl-sn-glycerol 3-phosphate + Acyl carrier protein | cytosol | 2.3.1.15 | WP_084351645.1 | -
Glycerol-3-phosphate acyltransferase (C18:1) | Glycerol 3-phosphate + Cis-octadec-11-enoyl-[acyl-carrier protein] (n-C18:1) -> 1-octadec-11-enoyl-sn-glycerol 3-phosphate + Acyl carrier protein | cytosol | 2.3.1.15 | WP_084351645.1 | -
Glycerol-3-phosphate dehydrogenase (NAD) | Glycerol 3-phosphate + NAD+ <-> Dihydroxyacetone phosphate + H+ + NADH | cytosol | 1.1.1.94 | WP_084352781.1 | -
Glycerol-3-phosphate dehydrogenase (NADP) | Dihydroxyacetone phosphate + H+ + NADPH -> Glycerol 3-phosphate + NADP+ | cytosol | 1.1.1.94 | WP_084352781.1 | -
Glycerophosphodiester phosphodiesterase (Glycerophosphoethanolamine) | Sn-Glycero-3-phosphoethanolamine + H2O -> Ethanolamine + Glycerol 3-phosphate + H+ | cytosol | 3.1.4.46 | WP_084351270.1 or WP_084355007.1 | -
Glycerophosphodiester phosphodiesterase (Glycerophosphoserine) | Glycerophosphoserine + H2O -> Glycerol 3-phosphate + H+ + L-Serine | cytosol | 3.1.4.46 | WP_084351270.1 | -
Glycerophosphodiester phosphodiesterase (Glycerophosphoglycerol) | Glycerophosphoglycerol + H2O -> Glycerol + Glycerol 3-phosphate + H+ | cytosol | 3.1.4.46 | WP_084351270.1 or WP_084355007.1 | -
Glycerophosphodiester phosphodiesterase (Glycerophosphoinositol) | Sn-Glycero-3-phospho-1-inositol + H2O -> Glycerol 3-phosphate + H+ + Myo-Inositol | cytosol | 3.1.4.44 | WP_084351270.1 | -
Phosphatidylglycerol phosphate phosphatase (periplasm, n-C14:0) | H2O + Phosphatidylglycerophosphate (didodecanoyl, n-C12:0) -> Phosphatidylglycerol (didodecanoyl, n-C12:0) + Phosphate | periplasm | 3.1.3.27 | WP_084352670.1 | -
Cardiolipin synthase (periplasmic, n-C12:0) | 2 Phosphatidylglycerol (didodecanoyl, n-C12:0) <-> Cardiolipin (tetradodecanoyl, n-C12:0) + Glycerol | periplasm | - | WP_084353459.1 | -
Cardiolipin hydrolase (periplasm, n-C12:0) | Cardiolipin (tetradodecanoyl, n-C12:0) + H2O -> H+ + 1,2-didodecanoyl-sn-glycerol 3-phosphate + Phosphatidylglycerol (didodecanoyl, n-C12:0) | periplasm | - | - | -
Phospholipase A2 (phosphatidate, n-C12:0) (periplasm) | H2O + 1,2-didodecanoyl-sn-glycerol 3-phosphate -> 1-dodecanoyl-sn-glycerol 3-phosphate + Dodecanoate (n-C12:0) + H+ | periplasm | 3.1.1.4 | - | -
Lysophospholipase L1 (2-acylglycerophosphotidate, n-C12:0) (periplasm) | 1-dodecanoyl-sn-glycerol 3-phosphate + H2O -> Dodecanoate (n-C12:0) + Glycerol 3-phosphate + H+ | periplasm | 3.1.1.5 | WP_084352687.1 | -
Cardiolipin synthase (periplasmic, n-C14:0) | 2 Phosphatidylglycerol (ditetradecanoyl, n-C14:0) <-> Cardiolipin (tetratetradecanoyl, n-C14:0) + Glycerol | periplasm | - | WP_084353459.1 | -
Cardiolipin hydrolase (periplasm, n-C14:0) | Cardiolipin (tetratetradecanoyl, n-C14:0) + H2O -> H+ + 1,2-ditetradecanoyl-sn-glycerol 3-phosphate + Phosphatidylglycerol (ditetradecanoyl, n-C14:0) | periplasm | - | - | -
Phospholipase A2 (phosphatidate, n-C14:0) (periplasm) | H2O + 1,2-ditetradecanoyl-sn-glycerol 3-phosphate -> 1-tetradecanoyl-sn-glycerol 3-phosphate + H+ + Tetradecanoate (n-C14:0) | periplasm | 3.1.1.4 | - | -
Lysophospholipase L1 (2-acylglycerophosphotidate, n-C14:0) (periplasm) | 1-tetradecanoyl-sn-glycerol 3-phosphate + H2O -> Glycerol 3-phosphate + H+ + Tetradecanoate (n-C14:0) | periplasm | 3.1.1.5 | WP_084352687.1 | -
Cardiolipin synthase (periplasmic, n-C14:1) | 2 Phosphatidylglycerol (ditetradec-7-enoyl, n-C14:1) <-> Cardiolipin (tetratetradec-7-enoyl, n-C14:1) + Glycerol | periplasm | - | WP_084353459.1 | -
Cardiolipin hydrolase (periplasm, n-C14:1) | Cardiolipin (tetratetradec-7-enoyl, n-C14:1) + H2O -> H+ + 1,2-ditetradec-7-enoyl-sn-glycerol 3-phosphate + Phosphatidylglycerol (ditetradec-7-enoyl, n-C14:1) | periplasm | - | - | -
Phospholipase A2 (phosphatidate, n-C14:1) (periplasm) | H2O + 1,2-ditetradec-7-enoyl-sn-glycerol 3-phosphate -> 1-tetradec-7-enoyl-sn-glycerol 3-phosphate + H+ + Tetradecenoate (n-C14:1) | periplasm | 3.1.1.4 | - | -
Lysophospholipase L1 (2-acylglycerophosphotidate, n-C14:1) (periplasm) | 1-tetradec-7-enoyl-sn-glycerol 3-phosphate + H2O -> Glycerol 3-phosphate + H+ + Tetradecenoate (n-C14:1) | periplasm | 3.1.1.5 | WP_084352687.1 | -
Cardiolipin synthase (periplasmic, n-C16:0) | 2 Phosphatidylglycerol (dihexadecanoyl, n-C16:0) <-> Cardiolipin (tetrahexadecanoyl, n-C16:0) + Glycerol | periplasm | - | WP_084353459.1 | -
Cardiolipin hydrolase (periplasm, n-C16:0) | Cardiolipin (tetrahexadecanoyl, n-C16:0) + H2O -> H+ + 1,2-dihexadecanoyl-sn-glycerol 3-phosphate + Phosphatidylglycerol (dihexadecanoyl, n-C16:0) | periplasm | - | - | -
Phospholipase A2 (phosphatidate, n-C16:0) (periplasm) | H2O + 1,2-dihexadecanoyl-sn-glycerol 3-phosphate -> 1-hexadecanoyl-sn-glycerol 3-phosphate + H+ + Hexadecanoate (n-C16:0) | periplasm | 3.1.1.4 | - | -
Lysophospholipase L1 (2-acylglycerophosphotidate, n-C16:0) (periplasm) | 1-hexadecanoyl-sn-glycerol 3-phosphate + H2O -> Glycerol 3-phosphate + H+ + Hexadecanoate (n-C16:0) | periplasm | 3.1.1.5 | WP_084352687.1 | -
Phospholipase A2 (phosphatidylglycerol, n-C16:0) (periplasm) | H2O + Phosphatidylglycerol (dihexadecanoyl, n-C16:0) -> 1-Acyl-sn-glycero-3-phosphoglycerol (n-C16:0) + H+ + Hexadecanoate (n-C16:0) | periplasm | - | - | -
Lysophospholipase L1 (2-acylglycerophosphoglycerol, n-C16:0) (periplasm) | 1-Acyl-sn-glycero-3-phosphoglycerol (n-C16:0) + H2O -> Glycerophosphoglycerol + H+ + Hexadecanoate (n-C16:0) | periplasm | - | WP_084352687.1 | -
Cardiolipin synthase (periplasmic, n-C16:1) | 2 Phosphatidylglycerol (dihexadec-9-enoyl, n-C16:1) <-> Cardiolipin (tetrahexadec-9-enoyl, n-C16:1) + Glycerol | periplasm | - | WP_084353459.1 | -
Cardiolipin hydrolase (periplasm, n-C16:1) | Cardiolipin (tetrahexadec-9-enoyl, n-C16:1) + H2O -> H+ + 1,2-dihexadec-9-enoyl-sn-glycerol 3-phosphate + Phosphatidylglycerol (dihexadec-9-enoyl, n-C16:1) | periplasm | - | - | -
Phospholipase A2 (phosphatidate, n-C16:1) (periplasm) | H2O + 1,2-dihexadec-9-enoyl-sn-glycerol 3-phosphate -> 1-hexadec-9-enoyl-sn-glycerol 3-phosphate + H+ + Hexadecenoate (n-C16:1) | periplasm | - | - | -
Lysophospholipase L1 (2-acylglycerophosphotidate, n-C16:1) (periplasm) | 1-hexadec-9-enoyl-sn-glycerol 3-phosphate + H2O -> Glycerol 3-phosphate + H+ + Hexadecenoate (n-C16:1) | periplasm | - | WP_084352687.1 | -
Cardiolipin synthase (periplasmic, n-C18:0) | 2 Phosphatidylglycerol (dioctadecanoyl, n-C18:0) <-> Cardiolipin (tetraoctadecanoyl, n-C18:0) + Glycerol | periplasm | - | WP_084353459.1 | -
Cardiolipin hydrolase (periplasm, n-C18:0) | Cardiolipin (tetraoctadecanoyl, n-C18:0) + H2O -> H+ + 1,2-dioctadecanoyl-sn-glycerol 3-phosphate + Phosphatidylglycerol (dioctadecanoyl, n-C18:0) | periplasm | - | - | -
Phospholipase A2 (phosphatidate, n-C18:0) (periplasm) | H2O + 1,2-dioctadecanoyl-sn-glycerol 3-phosphate -> 1-octadecanoyl-sn-glycerol 3-phosphate + H+ + Octadecanoate (n-C18:0) | periplasm | 3.1.1.4 | - | -
Lysophospholipase L1 (2-acylglycerophosphotidate, n-C18:0) (periplasm) | 1-octadecanoyl-sn-glycerol 3-phosphate + H2O -> Glycerol 3-phosphate + H+ + Octadecanoate (n-C18:0) | periplasm | 3.1.1.5 | WP_084352687.1 | -
Cardiolipin synthase (periplasmic, n-C18:1) | 2 Phosphatidylglycerol (dioctadec-11-enoyl, n-C18:1) <-> Cardiolipin (tetraoctadec-11-enoyl, n-C18:1) + Glycerol | periplasm | - | WP_084353459.1 | -
Cardiolipin hydrolase (periplasm, n-C18:1) | Cardiolipin (tetraoctadec-11-enoyl, n-C18:1) + H2O -> H+ + 1,2-dioctadec-11-enoyl-sn-glycerol 3-phosphate + Phosphatidylglycerol (dioctadec-11-enoyl, n-C18:1) | periplasm | - | - | -
Phospholipase A2 (phosphatidate, n-C18:1) (periplasm) | H2O + 1,2-dioctadec-11-enoyl-sn-glycerol 3-phosphate -> 1-octadec-11-enoyl-sn-glycerol 3-phosphate + H+ + Octadecenoate (n-C18:1) | periplasm | - | - | -
Lysophospholipase L1 (2-acylglycerophosphotidate, n-C18:1) (periplasm) | 1-octadec-11-enoyl-sn-glycerol 3-phosphate + H2O -> Glycerol 3-phosphate + H+ + Octadecenoate (n-C18:1) | periplasm | - | WP_084352687.1 | -
Phosphatidylglycerol phosphate phosphatase (periplasm, n-C14:0) | H2O + Phosphatidylglycerophosphate (ditetradecanoyl, n-C14:0) -> Phosphatidylglycerol (ditetradecanoyl, n-C14:0) + Phosphate | periplasm | - | WP_084352670.1 | -
Phosphatidylglycerol phosphate phosphatase (periplasm, n-C14:1) | H2O + Phosphatidylglycerophosphate (ditetradec-7-enoyl, n-C14:1) -> Phosphatidylglycerol (ditetradec-7-enoyl, n-C14:1) + Phosphate | periplasm | - | WP_084352670.1 | -
Phosphatidylglycerol phosphate phosphatase (periplasm, n-C16:0) | H2O + Phosphatidylglycerophosphate (dihexadecanoyl, n-C16:0) -> Phosphatidylglycerol (dihexadecanoyl, n-C16:0) + Phosphate | periplasm | 3.1.3.27 | WP_084352670.1 | -
Phosphatidylglycerol phosphate phosphatase (periplasm, n-C16:1) | H2O + Phosphatidylglycerophosphate (dihexadec-9-enoyl, n-C16:1) -> Phosphatidylglycerol (dihexadec-9-enoyl, n-C16:1) + Phosphate | periplasm | 3.1.3.27 | WP_084352670.1 | -
Phosphatidylglycerol phosphate phosphatase (periplasm, n-C18:0) | H2O + Phosphatidylglycerophosphate (dioctadecanoyl, n-C18:0) -> Phosphatidylglycerol (dioctadecanoyl, n-C18:0) + Phosphate | periplasm | 3.1.3.27 | WP_084352670.1 | -
Phosphatidylglycerol phosphate phosphatase (periplasm, n-C18:1) | H2O + Phosphatidylglycerophosphate (dioctadec-11-enoyl, n-C18:1) -> Phosphatidylglycerol (dioctadec-11-enoyl, n-C18:1) + Phosphate | periplasm | 3.1.3.27 | WP_084352670.1 | -
Phospholipase A1 (phosphatidylethanolamine, n-C14:1) (periplasm) | H2O + Phosphatidylethanolamine (ditetradec-7-enoyl, n-C14:1) -> 2-Acyl-sn-glycero-3-phosphoethanolamine (n-C14:1) + H+ + Tetradecenoate (n-C14:1) | periplasm | - | - | -
Phospholipase A1 (phosphatidylethanolamine, n-C16:1) (periplasm) | H2O + Phosphatidylethanolamine (dihexadec-9enoyl, n-C16:1) -> 2-Acyl-sn-glycero-3-phosphoethanolamine (n-C16:1) + H+ + Hexadecenoate (n-C16:1) | periplasm | - | - | -
Phospholipase A2 (phosphatidylethanolamine, n-C12:0) (periplasm) | H2O + Phosphatidylethanolamine (didodecanoyl, n-C12:0) -> 1-Acyl-sn-glycero-3-phosphoethanolamine (n-C12:0) + Dodecanoate (n-C12:0) + H+ | periplasm | - | - | -
Lysophospholipase L1 (2-acylglycerophosphoethanolamine, n-C12:0) (periplasm) | 1-Acyl-sn-glycero-3-phosphoethanolamine (n-C12:0) + H2O -> Dodecanoate (n-C12:0) + Sn-Glycero-3-phosphoethanolamine + H+ | periplasm | - | WP_084352687.1 | -
Phospholipase A2 (phosphatidylethanolamine, n-C14:0) (periplasm) | H2O + Phosphatidylethanolamine (ditetradecanoyl, n-C14:0) -> 1-Acyl-sn-glycero-3-phosphoethanolamine (n-C14:0) + H+ + Tetradecanoate (n-C14:0) | periplasm | - | - | -
Lysophospholipase L1 (2-acylglycerophosphoethanolamine, n-C14:0) (periplasm) | 1-Acyl-sn-glycero-3-phosphoethanolamine (n-C14:0) + H2O -> Sn-Glycero-3-phosphoethanolamine + H+ + Tetradecanoate (n-C14:0) | periplasm | - | WP_084352687.1 | -
Phospholipase A2 (phosphatidylethanolamine, n-C16:0) (periplasm) | H2O + Phosphatidylethanolamine (dihexadecanoyl, n-C16:0) -> 1-Acyl-sn-glycero-3-phosphoethanolamine (n-C16:0) + H+ + Hexadecanoate (n-C16:0) | periplasm | - | - | -
Lysophospholipase L1 (2-acylglycerophosphoethanolamine, n-C16:0) (periplasm) | 1-Acyl-sn-glycero-3-phosphoethanolamine (n-C16:0) + H2O -> Sn-Glycero-3-phosphoethanolamine + H+ + Hexadecanoate (n-C16:0) | periplasm | - | WP_084352687.1 | -
Phospholipase A2 (phosphatidylethanolamine, n-C18:0) (periplasm) | H2O + Phosphatidylethanolamine (dioctadecanoyl, n-C18:0) -> 1-Acyl-sn-glycero-3-phosphoethanolamine (n-C18:0) + H+ + Octadecanoate (n-C18:0) | periplasm | - | - | -
Lysophospholipase L1 (2-acylglycerophosphoethanolamine, n-C18:0) (periplasm) | 1-Acyl-sn-glycero-3-phosphoethanolamine (n-C18:0) + H2O -> Sn-Glycero-3-phosphoethanolamine + H+ + Octadecanoate (n-C18:0) | periplasm | - | WP_084352687.1 | -
Phospholipase A2 (phosphatidylethanolamine, n-C18:1) (periplasm) | H2O + Phosphatidylethanolamine (dioctadec-11-enoyl, n-C18:1) -> 1-Acyl-sn-glycero-3-phosphoethanolamine (n-C18:1) + H+ + Octadecenoate (n-C18:1) | periplasm | - | - | -
Lysophospholipase L1 (2-acylglycerophosphoethanolamine, n-C18:1) (periplasm) | 1-Acyl-sn-glycero-3-phosphoethanolamine (n-C18:1) + H2O -> Sn-Glycero-3-phosphoethanolamine + H+ + Octadecenoate (n-C18:1) | periplasm | - | WP_084352687.1 | -

Genes: WP_084352917.1, WP_084349851.1, WP_084350289.1, WP_084351852.1, WP_084354896.1, WP_084353459.1, WP_084350002.1, WP_084352918.1, WP_084351645.1, WP_084352781.1, WP_084351270.1, WP_084355007.1, WP_084352687.1, WP_084352670.1, WP_084350461.1, WP_084350637.1, WP_084350639.1

Subsystem: Glycerophospholipid metabolism